Protein glycosylation in Dicentrarchus labrax

Class: Protein modification. Proteins placed by automatic annotation (unreviewed entries).

Member: glycoprotein 6-alpha-L-fucosyltransferase (EC 2.4.1.68). Genes: ENSDLAG00005023703.2 (A0A8C4IFD3)
  N(4)-{beta-D-GlcNAc-(1->2)-alpha-D-Man-(1->3)-[beta-D-GlcNAc-(1->2)-alpha-D-Man-(1->6)]-beta-D-Man-(1->4)-beta-D-GlcNAc-(1->4)-beta-D-GlcNAc}-L-asparaginyl-[protein] + GDP-beta-L-fucose = an N(4)-{beta-D-GlcNAc-(1->2)-alpha-D-Man-(1->3)-[beta-D-GlcNAc-(1->2)-alpha-D-Man-(1->6)]-beta-D-Man-(1->4)-beta-D-GlcNAc-(1->4)-[alpha-L-Fuc-(1->6)]-beta-D-GlcNAc}-L-asparaginyl-[protein] + GDP + H(+) [RHEA:12985]
Member: dolichyldiphosphatase (EC 3.6.1.43). Genes: dolpp1 (A0A8C4IBX5)
  a di-trans,poly-cis-dolichyl diphosphate + H2O = a di-trans,poly-cis-dolichyl phosphate + phosphate + H(+) [RHEA:14385]
Member: N-acetylgalactosaminide beta-1,3-galactosyltransferase (EC 2.4.1.122). Genes: ENSDLAG00005004532.2 (A0A8C4DT14), c1galt1la (A0A8C4GTI6)
  an N-acetyl-alpha-D-galactosaminyl derivative + UDP-alpha-D-galactose = a beta-D-galactosyl-(1->3)-N-acetyl-alpha-D-galactosaminyl derivative + UDP + H(+) [RHEA:15621]
Member: alpha-1,6-mannosyl-glycoprotein 6-beta-N-acetylglucosaminyltransferase (EC 2.4.1.155). Genes: ENSDLAG00005025777.2 (A0A8C4DGK3), LOC127354336 (A0A8C4DIP3), LOC127366108 (A0A8C4F6V6), LOC127373699 (A0A8C4GMY4)
  N(4)-{beta-D-GlcNAc-(1->2)-[beta-D-GlcNAc-(1->4)]-alpha-D-Man-(1->3)-[beta-D-GlcNAc-(1->2)-alpha-D-Man-(1->6)]-beta-D-Man-(1->4)-beta-D-GlcNAc-(1->4)-beta-D-GlcNAc}-L-asparaginyl-[protein] + UDP-N-acetyl-alpha-D-glucosamine = N(4)-{beta-D-GlcNAc-(1->2)-[beta-D-GlcNAc-(1->4)]-alpha-D-Man-(1->3)-[beta-D-GlcNAc-(1->2)-[beta-D-GlcNAc-(1->6)]-alpha-D-Man-(1->6)]-beta-D-Man-(1->4)-beta-D-GlcNAc-(1->4)-beta-D-GlcNAc}-L-asparaginyl-[protein] + UDP + H(+) [RHEA:16921]
Member: dolichyl-phosphate-mannose--protein mannosyltransferase (EC 2.4.1.109). Genes: pomt2 (A0A8C4EES8)
  a di-trans,poly-cis-dolichyl beta-D-mannosyl phosphate + L-seryl-[protein] = 3-O-(alpha-D-mannosyl)-L-seryl-[protein] + a di-trans,poly-cis-dolichyl phosphate + H(+) [RHEA:17377]
  a di-trans,poly-cis-dolichyl beta-D-mannosyl phosphate + L-threonyl-[protein] = 3-O-(alpha-D-mannosyl)-L-threonyl-[protein] + a di-trans,poly-cis-dolichyl phosphate + H(+) [RHEA:53396]
Member: N-acetyllactosamine synthase (EC 2.4.1.90). Genes: LOC127369421 (E6ZIG1), b4galt1l (A0A8C4DKJ8), b4galt4 (A0A8C4DUX2)
  N-acetyl-D-glucosamine + UDP-alpha-D-galactose = beta-D-galactosyl-(1->4)-N-acetyl-D-glucosamine + UDP + H(+) [RHEA:17745]
Member: N-acetyllactosamine synthase (EC 2.4.1.90); neolactotriaosylceramide beta-1,4-galactosyltransferase (EC 2.4.1.275); beta-N-acetylglucosaminylglycopeptide beta-1,4-galactosyltransferase (EC 2.4.1.38). Genes: b4galt3 (A0A8C4H8V3)
  N-acetyl-D-glucosamine + UDP-alpha-D-galactose = beta-D-galactosyl-(1->4)-N-acetyl-D-glucosamine + UDP + H(+) [RHEA:17745]
  a beta-D-GlcNAc-(1->3)-beta-D-Gal-(1->4)-beta-D-Glc-(1<->1)-Cer(d18:1(4E)) + UDP-alpha-D-galactose = a neolactoside nLc4Cer(d18:1(4E)) + UDP + H(+) [RHEA:31499]
  an N-acetyl-beta-D-glucosaminyl derivative + UDP-alpha-D-galactose = a beta-D-galactosyl-(1->4)-N-acetyl-beta-D-glucosaminyl derivative + UDP + H(+) [RHEA:22932]
  a beta-D-glucosylceramide + UDP-alpha-D-galactose = a beta-D-galactosyl-(1->4)-beta-D-glucosyl-(1<->1)-ceramide + UDP + H(+) [RHEA:62552]
  a neolactoside IV(3)-beta-GlcNAc-nLc4Cer + UDP-alpha-D-galactose = a neolactoside nLc6Cer + UDP + H(+) [RHEA:62548]
Member: N-acetylglucosaminyl-proteoglycan 4-beta-glucuronosyltransferase (EC 2.4.1.225); glucuronosyl-N-acetylglucosaminyl-proteoglycan 4-alpha-N-acetylglucosaminyltransferase (EC 2.4.1.224). Genes: ENSDLAG00005004435.2 (A0A8C4DSJ8), ext1c (A0A8C4FAN9), LOC127367284 (A0A8C4I6N5)
  3-O-{alpha-D-GlcNAc-[(1->4)-beta-D-GlcA-(1->4)-alpha-D-GlcNAc](n)-(1->4)-beta-D-GlcA-(1->3)-beta-D-Gal-(1->3)-beta-D-Gal-(1->4)-beta-D-Xyl}-L-seryl-[protein] + UDP-alpha-D-glucuronate = 3-O-{[(1->4)-beta-D-GlcA-(1->4)-alpha-D-GlcNAc](n+1)-(1->4)-beta-D-GlcA-(1->3)-beta-D-Gal-(1->3)-beta-D-Gal-(1->4)-beta-D-Xyl}-L-seryl-[protein] + UDP + H(+) [RHEA:20908]
  3-O-{[(1->4)-beta-D-GlcA-(1->4)-alpha-D-GlcNAc](n)-(1->4)-beta-D-GlcA-(1->3)-beta-D-Gal-(1->3)-beta-D-Gal-(1->4)-beta-D-Xyl}-L-seryl-[protein] + UDP-N-acetyl-alpha-D-glucosamine = 3-O-{alpha-D-GlcNAc-[(1->4)-beta-D-GlcA-(1->4)-alpha-D-GlcNAc](n)-(1->4)-beta-D-GlcA-(1->3)-beta-D-Gal-(1->3)-beta-D-Gal-(1->4)-beta-D-Xyl}-L-seryl-[protein] + UDP + H(+) [RHEA:16213]
Member: dolichyl-diphosphooligosaccharide--protein glycotransferase (EC 2.4.99.18). Genes: LOC127358468 (A0A8C4E1L6), LOC127367673 (A0A8C4EJC1), stt3a (A0A8C4ELJ0)
  a di-trans,poly-cis-dolichyl diphosphooligosaccharide + L-asparaginyl-[protein] = N(4)-(oligosaccharide-(1->4)-N-acetyl-beta-D-glucosaminyl-(1->4)-N-acetyl-beta-D-glucosaminyl)-L-asparaginyl-[protein] + a di-trans,poly-cis-dolichyl diphosphate + H(+) [RHEA:22980]
Member: galactosylgalactosylxylosylprotein 3-beta-glucuronosyltransferase (EC 2.4.1.135). Genes: b3gat1a (A0A8C4EFP2), b3gat1b (A0A8C4EGH0), b3gat3 (A0A8C4GQX4)
  3-O-(beta-D-galactosyl-(1->3)-beta-D-galactosyl-(1->4)-beta-D-xylosyl)-L-seryl-[protein] + UDP-alpha-D-glucuronate = 3-O-(beta-D-GlcA-(1->3)-beta-D-Gal-(1->3)-beta-D-Gal-(1->4)-beta-D-Xyl)-L-seryl-[protein] + UDP + H(+) [RHEA:24168]
Member: GDP-Man:Man2GlcNAc2-PP-dolichol alpha-1,6-mannosyltransferase (EC 2.4.1.257); GDP-Man:Man1GlcNAc2-PP-dolichol alpha-1,3-mannosyltransferase (EC 2.4.1.132). Genes: alg2 (A0A8C4E7Q5)
  an alpha-D-Man-(1->3)-beta-D-Man-(1->4)-beta-D-GlcNAc-(1->4)-alpha-D-GlcNAc-diphospho-di-trans,poly-cis-dolichol + GDP-alpha-D-mannose = an alpha-D-Man-(1->3)-[alpha-D-Man-(1->6)]-beta-D-Man-(1->4)-beta-D-GlcNAc-(1->4)-alpha-D-GlcNAc-diphospho-di-trans,poly-cis-dolichol + GDP + H(+) [RHEA:29519]
  a beta-D-Man-(1->4)-beta-D-GlcNAc-(1->4)-alpha-D-GlcNAc-diphospho-di-trans,poly-cis-dolichol + GDP-alpha-D-mannose = an alpha-D-Man-(1->3)-beta-D-Man-(1->4)-beta-D-GlcNAc-(1->4)-alpha-D-GlcNAc-diphospho-di-trans,poly-cis-dolichol + GDP + H(+) [RHEA:29515]
  a beta-D-Man-(1->4)-beta-D-GlcNAc-(1->4)-alpha-D-GlcNAc-diphospho-di-trans,poly-cis-dolichol + GDP-alpha-D-mannose = an alpha-D-Man-(1->6)-beta-D-Man-(1->4)-beta-D-GlcNAc-(1->4)-alpha-D-GlcNAc-diphospho-di-trans,poly-cis-dolichol + GDP + H(+) [RHEA:79023]
  an alpha-D-Man-(1->6)-beta-D-Man-(1->4)-beta-D-GlcNAc-(1->4)-alpha-D-GlcNAc-diphospho-di-trans,poly-cis-dolichol + GDP-alpha-D-mannose = an alpha-D-Man-(1->3)-[alpha-D-Man-(1->6)]-beta-D-Man-(1->4)-beta-D-GlcNAc-(1->4)-alpha-D-GlcNAc-diphospho-di-trans,poly-cis-dolichol + GDP + H(+) [RHEA:79027]
Member: GDP-Man:Man2GlcNAc2-PP-dolichol alpha-1,6-mannosyltransferase (EC 2.4.1.257); GDP-Man:Man1GlcNAc2-PP-dolichol alpha-1,3-mannosyltransferase (EC 2.4.1.132). Genes: alg2 (A0A8C4GKA0)
  an alpha-D-Man-(1->3)-beta-D-Man-(1->4)-beta-D-GlcNAc-(1->4)-alpha-D-GlcNAc-diphospho-di-trans,poly-cis-dolichol + GDP-alpha-D-mannose = an alpha-D-Man-(1->3)-[alpha-D-Man-(1->6)]-beta-D-Man-(1->4)-beta-D-GlcNAc-(1->4)-alpha-D-GlcNAc-diphospho-di-trans,poly-cis-dolichol + GDP + H(+) [RHEA:29519]
  a beta-D-Man-(1->4)-beta-D-GlcNAc-(1->4)-alpha-D-GlcNAc-diphospho-di-trans,poly-cis-dolichol + GDP-alpha-D-mannose = an alpha-D-Man-(1->3)-beta-D-Man-(1->4)-beta-D-GlcNAc-(1->4)-alpha-D-GlcNAc-diphospho-di-trans,poly-cis-dolichol + GDP + H(+) [RHEA:29515]
  an alpha-D-Man-(1->6)-beta-D-Man-(1->4)-beta-D-GlcNAc-(1->4)-alpha-D-GlcNAc-diphospho-di-trans,poly-cis-dolichol + GDP-alpha-D-mannose = an alpha-D-Man-(1->3)-[alpha-D-Man-(1->6)]-beta-D-Man-(1->4)-beta-D-GlcNAc-(1->4)-alpha-D-GlcNAc-diphospho-di-trans,poly-cis-dolichol + GDP + H(+) [RHEA:79027]
  a beta-D-Man-(1->4)-beta-D-GlcNAc-(1->4)-alpha-D-GlcNAc-diphospho-di-trans,poly-cis-dolichol + GDP-alpha-D-mannose = an alpha-D-Man-(1->6)-beta-D-Man-(1->4)-beta-D-GlcNAc-(1->4)-alpha-D-GlcNAc-diphospho-di-trans,poly-cis-dolichol + GDP + H(+) [RHEA:79023]
Member: GDP-Man:Man3GlcNAc2-PP-dolichol alpha-1,2-mannosyltransferase (EC 2.4.1.131). Genes: alg11 (A0A8C4HGI2)
  an alpha-D-Man-(1->3)-[alpha-D-Man-(1->6)]-beta-D-Man-(1->4)-beta-D-GlcNAc-(1->4)-alpha-D-GlcNAc-diphospho-di-trans,poly-cis-dolichol + 2 GDP-alpha-D-mannose = an alpha-D-Man-(1->2)-alpha-D-Man-(1->2)-alpha-D-Man-(1->3)-[alpha-D-Man-(1->6)]-beta-D-Man-(1->4)-beta-D-GlcNAc-(1->4)-alpha-D-GlcNAc-diphospho-di-trans,poly-cis-dolichol + 2 GDP + 2 H(+) [RHEA:29523]
Member: dolichyl-P-Man:Man7GlcNAc2-PP-dolichol alpha-1,6-mannosyltransferase (EC 2.4.1.260). Genes: ENSDLAG00005010839.2 (A0A8C4ESN3)
  an alpha-D-Man-(1->2)-alpha-D-Man-(1->2)-alpha-D-Man-(1->3)-[alpha-D-Man-(1->2)-alpha-D-Man-(1->3)-alpha-D-Man-(1->6)]-beta-D-Man-(1->4)-beta-D-GlcNAc-(1->4)-alpha-D-GlcNAc-diphospho-di-trans,poly-cis-dolichol + a di-trans,poly-cis-dolichyl beta-D-mannosyl phosphate = an alpha-D-Man-(1->2)-alpha-D-Man-(1->2)-alpha-D-Man-(1->3)-[alpha-D-Man-(1->2)-alpha-D-Man-(1->3)-[alpha-D-Man-(1->6)]-alpha-D-Man-(1->6)]-beta-D-Man-(1->4)-beta-D-GlcNAc-(1->4)-alpha-D-GlcNAc-diphospho-di-trans,poly-cis-dolichol + a di-trans,poly-cis-dolichyl phosphate + H(+) [RHEA:29535]
Member: dolichyl-P-Glc:Man9GlcNAc2-PP-dolichol alpha-1,3-glucosyltransferase (EC 2.4.1.267). Genes: alg6 (A0A8C4IMG2)
  an alpha-D-Man-(1->2)-alpha-D-Man-(1->2)-alpha-D-Man-(1->3)-[alpha-D-Man-(1->2)-alpha-D-Man-(1->3)-[alpha-D-Man-(1->2)-alpha-D-Man-(1->6)]-alpha-D-Man-(1->6)]-beta-D-Man-(1->4)-beta-D-GlcNAc-(1->4)-alpha-D-GlcNAc-diphospho-di-trans,poly-cis-dolichol + a di-trans,poly-cis-dolichyl beta-D-glucosyl phosphate = an alpha-D-Glc-(1->3)-alpha-D-Man-(1->2)-alpha-D-Man-(1->2)-alpha-D-Man-(1->3)-[alpha-D-Man-(1->2)-alpha-D-Man-(1->3)-[alpha-D-Man-(1->2)-alpha-D-Man-(1->6)]-alpha-D-Man-(1->6)]-beta-D-Man-(1->4)-beta-D-GlcNAc-(1->4)-alpha-D-GlcNAc-diphospho-di-trans,poly-cis-dolichol + a di-trans,poly-cis-dolichyl phosphate + H(+) [RHEA:30635]
Member: glucosylceramide beta-1,4-galactosyltransferase (EC 2.4.1.274). Genes: ENSDLAG00005008401.2 (A0A8C4EDQ2), ENSDLAG00005009817.2 (A0A8C4EMF0)
  a beta-D-glucosyl-(1<->1')-N-acylsphing-4-enine + UDP-alpha-D-galactose = a beta-D-Gal-(1->4)-beta-D-Glc-(1<->1)-Cer(d18:1(4E)) + UDP + H(+) [RHEA:31495]
Member: polypeptide N-acetylgalactosaminyltransferase (EC 2.4.1.41). Genes: galnt2 (A0A8C4E5F1), galnt16 (A0A8C4F1Y8), ENSDLAG00005016191.2 (A0A8C4H4E8), ENSDLAG00005016528.2 (A0A8C4H608), ENSDLAG00005022365.2 (A0A8C4I3G8)
  L-threonyl-[protein] + UDP-N-acetyl-alpha-D-galactosamine = a 3-O-[N-acetyl-alpha-D-galactosaminyl]-L-threonyl-[protein] + UDP + H(+) [RHEA:52424]
  L-seryl-[protein] + UDP-N-acetyl-alpha-D-galactosamine = a 3-O-[N-acetyl-alpha-D-galactosaminyl]-L-seryl-[protein] + UDP + H(+) [RHEA:23956]
Member: dolichyl-phosphate-mannose--protein mannosyltransferase (EC 2.4.1.109). Genes: pomt2 (A0A8C4EF45)
  a di-trans,poly-cis-dolichyl beta-D-mannosyl phosphate + L-threonyl-[protein] = 3-O-(alpha-D-mannosyl)-L-threonyl-[protein] + a di-trans,poly-cis-dolichyl phosphate + H(+) [RHEA:53396]
  a di-trans,poly-cis-dolichyl beta-D-mannosyl phosphate + L-seryl-[protein] = 3-O-(alpha-D-mannosyl)-L-seryl-[protein] + a di-trans,poly-cis-dolichyl phosphate + H(+) [RHEA:17377]
Member: D-ribitol-5-phosphate cytidylyltransferase (EC 2.7.7.40). Genes: crppa (A0A8C4DF90)
  D-ribulose 5-phosphate + CTP + H(+) = CDP-D-ribulose + diphosphate [RHEA:53612]
  D-ribitol 5-phosphate + CTP + H(+) = CDP-L-ribitol + diphosphate [RHEA:12456]
  D-ribose 5-phosphate + CTP + H(+) = CDP-D-ribose + diphosphate [RHEA:53872]
Member. Genes: pomgnt1 (A0A8C4ENR3)
  3-O-(alpha-D-mannosyl)-L-threonyl-[protein] + UDP-N-acetyl-alpha-D-glucosamine = 3-O-(N-acetyl-beta-D-glucosaminyl-(1->2)-alpha-D-mannosyl)-L-threonyl-[protein] + UDP + H(+) [RHEA:54128]
Member: 4-galactosyl-N-acetylglucosaminide 3-alpha-L-fucosyltransferase (EC 2.4.1.152). Genes: ENSDLAG00005019286.2 (A0A8C4HJL0)
  an N-acetyl-alpha-neuraminyl-(2->3)-beta-D-galactosyl-(1->4)-N-acetyl-beta-D-glucosaminyl derivative + GDP-beta-L-fucose = an alpha-Neu5Ac-(2->3)-beta-D-Gal-(1->4)-[alpha-L-Fuc-(1->3)]-beta-D-GlcNAc derivative + GDP + H(+) [RHEA:56076]
  a beta-D-galactosyl-(1->4)-N-acetyl-beta-D-glucosaminyl derivative + GDP-beta-L-fucose = a beta-D-galactosyl-(1->4)-[alpha-L-fucosyl-(1->3)]-N-acetyl-beta-D-glucosaminyl derivative + GDP + H(+) [RHEA:14257]
  a neolactoside nLc4Cer + GDP-beta-L-fucose = a neolactoside III(3)-alpha-Fuc-nLc4Cer + GDP + H(+) [RHEA:48376]
  an alpha-Neu5Ac-(2->3)-beta-D-Gal-(1->4)-beta-D-GlcNAc-(1->3)-beta-D-Gal-(1->4)-beta-D-GlcNAc derivative + GDP-beta-L-fucose = an alpha-Neu5Ac-(2->3)-beta-D-Gal-(1->4)-beta-D-GlcNAc-(1->3)-beta-D-Gal-(1->4)-[alpha-L-Fuc-(1->3)]-beta-D-GlcNAc derivative + GDP + H(+) [RHEA:68044]
  alpha-D-galactosyl-(1->3)-beta-D-galactosyl-(1->4)-N-acetyl-beta-D-glucosaminyl-(1->3)-beta-D-galactosyl-(1->4)-beta-D-glucosyl-(1<->1')-ceramide + GDP-beta-L-fucose = a neolactoside IV(3)-alpha-Gal,III(3)-alpha-Fuc-nLc4Cer + GDP + H(+) [RHEA:48380]
  alpha-N-glycoloylneuraminosyl-(2->3)-beta-D-galactosyl-(1->4)-N-acetyl-beta-D-glucosaminyl-(1->3)-beta-D-galactosyl-(1->4)-N-acetyl-beta-D-glucosaminyl-(1->3)-beta-D-galactosyl-(1->4)-beta-D-glucosyl-(1<->1')-ceramide + GDP-beta-L-fucose = alpha-N-glycoloylneuraminosyl-(2->3)-beta-D-galactosyl-(1->4)-N-acetyl-beta-D-glucosaminyl-(1->3)-beta-D-galactosyl-(1->4)-[alpha-L-fucosyl-(1->3)]-N-acetyl-beta-D-glucosaminyl-(1->3)-beta-D-galactosyl-(1->4)-beta-D-glucosyl-(1<->1')-ceramide + GDP + H(+) [RHEA:48388]
  beta-D-Gal-(1->4)-beta-D-GlcNAc-(1->3)-beta-D-Gal-(1->4)-D-Glc + GDP-beta-L-fucose = beta-D-Gal-(1->4)-[alpha-L-Fuc-(1->3)]-beta-D-GlcNAc-(1->3)-beta-D-Gal-(1->4)-D-Glc + GDP + H(+) [RHEA:77187]
  an alpha-L-Fuc-(1->2)-beta-D-Gal-(1->4)-beta-D-GlcNAc derivative + GDP-beta-L-fucose = an alpha-L-Fuc-(1->2)-beta-D-Gal-(1->4)-[alpha-L-Fuc-(1->3)]-beta-D-GlcNAc derivative + GDP + H(+) [RHEA:77191]
Member. Genes: uggt1 (A0A8C4EH43), uggt2 (A0A8C4IH67)
  N(4)-(alpha-D-Man-(1->2)-alpha-D-Man-(1->2)-alpha-D-Man-(1->3)-[alpha-D-Man-(1->2)-alpha-D-Man-(1->3)-[alpha-D-Man-(1->2)-alpha-D-Man-(1->6)]-alpha-D-Man-(1->6)]-beta-D-Man-(1->4)-beta-D-GlcNAc-(1->4)-beta-D-GlcNAc)-L-asparaginyl-[protein] (N-glucan mannose isomer 9A1,2,3B1,2,3) + UDP-alpha-D-glucose = N(4)-(alpha-D-Glc-(1->3)-alpha-D-Man-(1->2)-alpha-D-Man-(1->2)-alpha-D-Man-(1->3)-[alpha-D-Man-(1->2)-alpha-D-Man-(1->3)-[alpha-D-Man-(1->2)-alpha-D-Man-(1->6)]-alpha-D-Man-(1->6)]-beta-D-Man-(1->4)-beta-D-GlcNAc-(1->4)-beta-D-GlcNAc)-L-asparaginyl-[protein] + UDP + H(+) [RHEA:61304]
Member: peptide-O-fucosyltransferase (EC 2.4.1.221). Genes: ENSDLAG00005000837.2 (A0A8C4GEL4)
  L-seryl-[protein] + GDP-beta-L-fucose = 3-O-(alpha-L-fucosyl)-L-seryl-[protein] + GDP + H(+) [RHEA:63644]
  L-threonyl-[protein] + GDP-beta-L-fucose = 3-O-(alpha-L-fucosyl)-L-threonyl-[protein] + GDP + H(+) [RHEA:70491]
Member: peptide-O-fucosyltransferase (EC 2.4.1.221). Genes: pofut1 (A0A8C4E3N5), fut11 (A0A8C4ENU3)
  L-threonyl-[protein] + GDP-beta-L-fucose = 3-O-(alpha-L-fucosyl)-L-threonyl-[protein] + GDP + H(+) [RHEA:70491]
  L-seryl-[protein] + GDP-beta-L-fucose = 3-O-(alpha-L-fucosyl)-L-seryl-[protein] + GDP + H(+) [RHEA:63644]
Other members. Genes: rpn1 (E6ZFW2), galnt13 (A0A8C4DNZ2), ENSDLAG00005004000.2 (A0A8C4DPL5), galnt1 (A0A8C4ECR3), tmtc4 (A0A8C4EDL0), alg9 (A0A8C4EEN0), LOC127357914 (A0A8C4EGW6), ENSDLAG00005008950.2 (A0A8C4EHM0), TMTC1 (A0A8C4EHM9), ENSDLAG00005009254.2 (A0A8C4EL31), galnt7 (A0A8C4F1M0), rpn2 (A0A8C4F695), ENSDLAG00005030469.1 (A0A8C4H242), ENSDLAG00005016025.2 (A0A8C4H2F3), LOC127352839 (A0A8C4H2K9), tmtc2b (A0A8C4HAZ1), tusc3 (A0A8C4HBQ6), alg8 (A0A8C4HFY0), galnt9 (A0A8C4HIZ4), LOC127358812 (A0A8C4HJ02), LOC127375261 (A0A8C4HS87), tmtc3 (A0A8C4HTN1), poc1bl (A0A8C4I2Z3), ostc (A0A8C4I333), galnt12 (A0A8C4I344), galnt18b (A0A8C4I636), tmtc2a (A0A8C4IBJ1), ENSDLAG00005024919.2 (A0A8C4IMH4), LOC127368521 (A0A8C4NJV1), ENSDLAG00005020537.2 (A0A8C4NTL6)
